Organism: Helobdella robusta. Proteins placed by automatic annotation (unreviewed entries).

Member: glutamate synthase (NADPH) (EC 1.4.1.13); glutamate synthase (NADH) (EC 1.4.1.14). Genes: 20213749 (T1FY51)
  2 L-glutamate + NADP(+) = L-glutamine + 2-oxoglutarate + NADPH + H(+) [RHEA:15501]
  2 L-glutamate + NAD(+) = L-glutamine + 2-oxoglutarate + NADH + H(+) [RHEA:13753]

Pathway: nitrogen metabolism (energy metabolism) in Helobdella robusta.
